Cytoskeleton organisation > nuclear dynamics > nuclear movement > SUN-WIP cytoskeleton-nucleoskeleton-linker complex > outer nuclear envelope component WIP
Arabidopsis thaliana, MapMan bin assignment (PLAZA 5.0)

Identifier: 20.4.2.1.2
Parent bin: Cytoskeleton organisation > nuclear dynamics > nuclear movement > SUN-WIP cytoskeleton-nucleoskeleton-linker complex

Genes assigned to this bin (3):
- WIP1 (WPP domain interacting protein 1)
- WIP2 (WPP domain interacting protein 2)
- WIP3
